EMBL GEMs Tepidibacter formicigenes DSM 15518: Methylglyoxal Metabolism
Organism: Tepidibacter formicigenes DSM 15518
3 reactions and 4 genes.
The model file names no subsystems; reactions are grouped by the subsystem or pathway that their identifiers have in BiGG, VMH, KEGG or MetaCyc, so a group may be only a fragment of its pathway.

- Dihydroxyacetone phosphate => Methylglyoxal + Phosphate in the cytosol. Methylglyoxal synthase (EC 4.2.3.3), encoded by WP_072886590.1 (can also be spontaneous).
- Reduced glutathione + Methylglyoxal => (R)-S-Lactoylglutathione in the cytosol. Lactoylglutathione lyase (EC 4.4.1.5), encoded by WP_072888811.1.
- H2O + (R)-S-Lactoylglutathione => Reduced glutathione + H+ + D-Lactate in the cytosol. Hydroxyacylglutathione hydrolase (EC 3.1.2.6), encoded by WP_072887999.1 or WP_072890866.1.